Lipoprotein biosynthesis (diacylglyceryl transfer) in Dactylococcopsis salina PCC 8305

Class: Protein modification. Proteins placed by automatic annotation (unreviewed entries).

Member: phosphatidylglycerol--prolipoprotein diacylglyceryl transferase (EC 2.5.1.145). Genes: lgt (Dacsa_0732, K9YRF0)
  L-cysteinyl-[prolipoprotein] + a 1,2-diacyl-sn-glycero-3-phospho-(1'-sn-glycerol) = an S-1,2-diacyl-sn-glyceryl-L-cysteinyl-[prolipoprotein] + sn-glycerol 1-phosphate + H(+) [RHEA:56712]
